# Terpenoid backbone biosynthesis - Acinetobacter tandoii
KEGG pathway atn00900
Organism: Acinetobacter tandoii (Prokaryotes > Bacteria > other Gammaproteobacteria > Acinetobacter)
Derived from the reference map by orthology, which does not show that the pathway is active here.
Class: Metabolism > Metabolism of terpenoids and polyketides

Terpenoids, also known as isoprenoids, are a large class of natural products consisting of isoprene (C5) units. There are two biosynthetic pathways, the mevalonate pathway and the non-mevalonate pathway or the MEP/DOXP pathway, for the terpenoid building blocks: isopentenyl diphosphate (IPP) and dimethylallyl diphosphate (DMAPP). The action of prenyltransferases then generates higher-order building blocks: geranyl diphosphate (GPP), farsenyl diphosphate (FPP), and geranylgeranyl diphosphate (GGPP), which are the precursors of monoterpenoids (C10), sesquiterpenoids (C15), and diterpenoids (C20), respectively. Condensation of these building blocks gives rise to the precursors of sterols (C30) and carotenoids (C40). The MEP/DOXP pathway is absent in higher animals and fungi, but in green plants the MEP/DOXP and mevalonate pathways co-exist in separate cellular compartments. The MEP/DOXP pathway, operating in the plastids, is responsible for the formation of essential oil monoterpenes and linalyl acetate, some sesquiterpenes, diterpenes, and carotenoids and phytol. The mevalonate pathway, operating in the cytosol, gives rise to triterpenes, sterols, and most sesquiterpenes.

## C5 isoprenoid biosynthesis, non-mevalonate pathway (module M00096, partly present)
1) D-Glyceraldehyde 3-phosphate + Pyruvate <=> 1-Deoxy-D-xylulose 5-phosphate. Pyruvate + D-Glyceraldehyde 3-phosphate <=> 1-Deoxy-D-xylulose 5-phosphate + CO2 (R05636, EC 2.2.1.7). Catalysed by 1-deoxy-D-xylulose-5-phosphate synthase: FM020_00905.
2) 1-Deoxy-D-xylulose 5-phosphate => 2-C-Methyl-D-erythritol 4-phosphate. 2-C-Methyl-D-erythritol 4-phosphate + NADP+ <=> 1-Deoxy-D-xylulose 5-phosphate + NADPH + H+ (R05688, EC 1.1.1.267). Catalysed by 1-deoxy-D-xylulose-5-phosphate reductoisomerase: FM020_09110.
3) 2-C-Methyl-D-erythritol 4-phosphate => 4-(Cytidine 5'-diphospho)-2-C-methyl-D-erythritol. 2-C-Methyl-D-erythritol 4-phosphate + CTP <=> 4-(Cytidine 5'-diphospho)-2-C-methyl-D-erythritol + Diphosphate (R05633, EC 2.7.7.60). Catalysed by 2-C-methyl-D-erythritol 4-phosphate cytidylyltransferase: FM020_08870.
4) 4-(Cytidine 5'-diphospho)-2-C-methyl-D-erythritol => 2-Phospho-4-(cytidine 5'-diphospho)-2-C-methyl-D-erythritol. 4-(Cytidine 5'-diphospho)-2-C-methyl-D-erythritol + ATP <=> 2-Phospho-4-(cytidine 5'-diphospho)-2-C-methyl-D-erythritol + ADP (R05634, EC 2.7.1.148). Catalysed by 4-diphosphocytidyl-2-C-methyl-D-erythritol kinase: ispE (FM020_11785).
5) 2-Phospho-4-(cytidine 5'-diphospho)-2-C-methyl-D-erythritol => 2-C-Methyl-D-erythritol 2,4-cyclodiphosphate. 2-Phospho-4-(cytidine 5'-diphospho)-2-C-methyl-D-erythritol <=> 2-C-Methyl-D-erythritol 2,4-cyclodiphosphate + CMP (R05637, EC 4.6.1.12). Catalysed by 2-C-methyl-D-erythritol 2,4-cyclodiphosphate synthase: ispF (FM020_08850).
6) 2-C-Methyl-D-erythritol 2,4-cyclodiphosphate => 1-Hydroxy-2-methyl-2-butenyl 4-diphosphate. 2-C-Methyl-D-erythritol 2,4-cyclodiphosphate + 2 Reduced ferredoxin <=> 1-Hydroxy-2-methyl-2-butenyl 4-diphosphate + H2O + 2 Oxidized ferredoxin (R08689, EC 1.17.7.1). Catalysed by (E)-4-hydroxy-3-methylbut-2-enyl-diphosphate synthase: ispG (FM020_01665). Alternatively: 1-Hydroxy-2-methyl-2-butenyl 4-diphosphate + H2O + Oxidized flavodoxin <=> 2-C-Methyl-D-erythritol 2,4-cyclodiphosphate + Reduced flavodoxin (R10859, EC 1.17.7.3). Catalysed by (E)-4-hydroxy-3-methylbut-2-enyl-diphosphate synthase: ispG.
7) 1-Hydroxy-2-methyl-2-butenyl 4-diphosphate => Isopentenyl diphosphate. 1-Hydroxy-2-methyl-2-butenyl 4-diphosphate + 2 Reduced ferredoxin + 2 H+ <=> Isopentenyl diphosphate + 2 Oxidized ferredoxin + H2O (R05884, EC 1.17.7.4). Catalysed by 4-hydroxy-3-methylbut-2-en-1-yl diphosphate reductase: ispH (FM020_00650).
8) Isopentenyl diphosphate <=> Dimethylallyl diphosphate. Reaction R01123. No gene is listed for this step.

## C10-C20 isoprenoid biosynthesis, bacteria (module M00364, partly present)
1) Dimethylallyl diphosphate + Isopentenyl diphosphate => Geranyl diphosphate. Dimethylallyl diphosphate + Isopentenyl diphosphate <=> Diphosphate + Geranyl diphosphate (R01658, EC 2.5.1.1). Catalysed by farnesyl diphosphate synthase: FM020_12130.
2) Geranyl diphosphate + Isopentenyl diphosphate => trans,trans-Farnesyl diphosphate. Geranyl diphosphate + Isopentenyl diphosphate <=> Diphosphate + trans,trans-Farnesyl diphosphate (R02003, EC 2.5.1.10). Catalysed by farnesyl diphosphate synthase: FM020_12130.
3) trans,trans-Farnesyl diphosphate + Isopentenyl diphosphate => Geranylgeranyl diphosphate. Reaction R02061. No gene is listed for this step.

## Further reactions
* Acetyl-CoA <=> Acetoacetyl-CoA. 2 Acetyl-CoA <=> CoA + Acetoacetyl-CoA (R00238, EC 2.3.1.9). Catalysed by acetyl-CoA C-acetyltransferase: FM020_07230, FM020_10945, FM020_12890, FM020_12935.
* 1-Hydroxy-2-methyl-2-butenyl 4-diphosphate => Dimethylallyl diphosphate. Dimethylallyl diphosphate + 2 Oxidized ferredoxin + H2O <=> 1-Hydroxy-2-methyl-2-butenyl 4-diphosphate + 2 Reduced ferredoxin + 2 H+ (R08210, EC 1.17.7.4). Catalysed by 4-hydroxy-3-methylbut-2-en-1-yl diphosphate reductase: ispH.
* trans,trans-Farnesyl diphosphate => di-trans,poly-cis-Undecaprenyl diphosphate. trans,trans-Farnesyl diphosphate + 8 Isopentenyl diphosphate <=> di-trans,poly-cis-Undecaprenyl diphosphate + 8 Diphosphate (R06447, EC 2.5.1.31). Catalysed by undecaprenyl diphosphate synthase: uppS (FM020_09120).
* trans,trans-Farnesyl diphosphate => all-trans-Octaprenyl diphosphate. trans,trans-Farnesyl diphosphate + 5 Isopentenyl diphosphate <=> all-trans-Octaprenyl diphosphate + 5 Diphosphate (R09248, EC 2.5.1.90). Catalysed by octaprenyl-diphosphate synthase: FM020_11975.
